# RNA biosynthesis > organelle machinery > transcriptional regulation > basal transcription factor (Sigma)

Organism: Micromonas commoda
Source: MapMan bin assignment (PLAZA 5.0)

Genes assigned to this bin (2):
- MCO07G342
- MCO03G531

Identifier: 15.6.2.1
Parent bin: RNA biosynthesis > organelle machinery > transcriptional regulation
